# Photosynthesis > CAM/C4 photosynthesis > phosphoenolpyruvate (PEP) carboxylase activity > PEP carboxylase

Organism: Fragaria vesca
Source: MapMan bin assignment (PLAZA 5.0)

Genes assigned to this bin (5):
FvH4_3g18430, FvH4_6g27390, FvH4_4g28350, FvH4_6g33320, FvH4_2g28670

Identifier: 1.4.1.1
Parent bin: Photosynthesis > CAM/C4 photosynthesis > phosphoenolpyruvate (PEP) carboxylase activity
